(R)-pantothenate biosynthesis in Cognatiyoonia sediminum

Class: Cofactor biosynthesis. Proteins placed by automatic annotation (unreviewed entries).

Sub-pathway: (R)-pantoate from 3-methyl-2-oxobutanoate
Step 1 of 2: 3-methyl-2-oxobutanoate hydroxymethyltransferase (EC 2.1.2.11). Genes: panB (SAMN05444003_1791, A0A1M5PRC6)
  (6R)-5,10-methylene-5,6,7,8-tetrahydrofolate + 3-methyl-2-oxobutanoate + H2O = 2-dehydropantoate + (6S)-5,6,7,8-tetrahydrofolate [RHEA:11824]
Step 2 of 2: 2-dehydropantoate 2-reductase (EC 1.1.1.169). Genes: SAMN05444003_2449 (A0A1M5R1V2)
  (R)-pantoate + NADP(+) = 2-dehydropantoate + NADPH + H(+) [RHEA:16233]

Sub-pathway: (R)-pantothenate from (R)-pantoate and beta-alanine
Step 1 of 1: pantoate--beta-alanine ligase (AMP-forming) (EC 6.3.2.1). Genes: panC (SAMN05444003_1792, A0A1M5PQQ2)
  (R)-pantoate + beta-alanine + ATP = (R)-pantothenate + AMP + diphosphate + H(+) [RHEA:10912]
